Phosphate and sulfur in Mycobacterium triviale DSM 44153
Subsystem of EMBL GEMs Mycobacterium triviale DSM 44153, a genome-scale metabolic model of Mycobacterium triviale DSM 44153. It holds 3 reactions and 1 gene.
The model file names no subsystems; reactions are grouped by the subsystem or pathway that their identifiers have in BiGG, VMH, KEGG or MetaCyc, so a group may be only a fragment of its pathway.

reaction | equation | compartment | EC | gene rule | PMID
FmnRD dependent monooxygenase  methanesulfonate | Methanesulfonate + O2 + Flavin mononucleotide reduced → Formaldehyde + FMN + H+ + H2O + Sulfite | cytosol | - | WP_085110197.1 | -
FMN dependent monooxygenase  hexanesulfonate | O2 + Flavin mononucleotide reduced + Hexanesulfonate → FMN + H+ + H2O + Sulfite + Hexanal | cytosol | - | WP_085110197.1 | -
FMN dependent monooxygenase  taurine | O2 + Taurine + Flavin mononucleotide reduced → FMN + H+ + H2O + Sulfite + Aminoacetaldehyde | cytosol | - | WP_085110197.1 | -